One subsystem of EMBL GEMs Geoalkalibacter ferrihydriticus DSM 17813, a genome-scale metabolic model of Geoalkalibacter ferrihydriticus DSM 17813: 23 reactions and 25 genes.
The model file names no subsystems; reactions are grouped by the subsystem or pathway that their identifiers have in BiGG, VMH, KEGG or MetaCyc, so a group may be only a fragment of its pathway.

reaction | equation | compartment | EC | gene rule | PMID
Phosphoribosylaminoimidazole carboxylase (mutase rxn) | 5-amino-1-(5-phospho-D-ribosyl)imidazole-4-carboxylate <=> 5-phosphoribosyl-5-carboxyaminoimidazole | cytosol | 5.4.99.18 | WP_040099810.1 | -
Aspartate carbamoyltransferase | L-Aspartate + Carbamoyl phosphate => N-Carbamoyl-L-aspartate + H+ + Phosphate | cytosol | 2.1.3.2 | WP_040095419.1 | -
Dihydroorotase | (S)-Dihydroorotate + H2O <=> N-Carbamoyl-L-aspartate + H+ | cytosol | 3.5.2.3 | WP_040095422.1 | -
CTP synthase (glutamine) | ATP + L-Glutamine + H2O + UTP => ADP + CTP + L-Glutamate + 2 H+ + Phosphate | cytosol | 6.3.4.2 | WP_040099218.1 | -
Dihydroorotic acid (menaquinone-8) | (S)-Dihydroorotate + Menaquinone 8 => Menaquinol 8 + Orotate | cytosol | - | WP_040097679.1 and WP_040098527.1 | -
Orotate phosphoribosyltransferase | Orotidine 5'-phosphate + Diphosphate <=> Orotate + 5-Phospho-alpha-D-ribose 1-diphosphate | cytosol | 2.4.2.10 | WP_040101135.1 | -
Glutamine phosphoribosyldiphosphate amidotransferase | L-Glutamine + H2O + 5-Phospho-alpha-D-ribose 1-diphosphate => L-Glutamate + Diphosphate + 5-Phospho-beta-D-ribosylamine | cytosol | 2.4.2.14 | WP_040101134.1 | -
Phosphoribosylglycinamide synthase | ATP + Glycine + 5-Phospho-beta-D-ribosylamine <=> ADP + N1-(5-Phospho-D-ribosyl)glycinamide + H+ + Phosphate | cytosol | 6.3.4.13 | WP_040096499.1 or WP_040100836.1 | -
Phosphoribosylglycinamide formyltransferase | 10-Formyltetrahydrofolate + N1-(5-Phospho-D-ribosyl)glycinamide <=> N2-Formyl-N1-(5-phospho-D-ribosyl)glycinamide + H+ + 5,6,7,8-Tetrahydrofolate | cytosol | 2.1.2.2 | WP_040097684.1 | -
Phosphoribosylformylglycinamidine synthase | ATP + N2-Formyl-N1-(5-phospho-D-ribosyl)glycinamide + L-Glutamine + H2O => ADP + 2-(Formamido)-N1-(5-phospho-D-ribosyl)acetamidine + L-Glutamate + H+ + Phosphate | cytosol | 6.3.5.3 | WP_040101132.1 and WP_040101133.1 | -
Phosphoribosylaminoimidazole synthase | ATP + 2-(Formamido)-N1-(5-phospho-D-ribosyl)acetamidine => ADP + 5-amino-1-(5-phospho-D-ribosyl)imidazole + 2 H+ + Phosphate | cytosol | 6.3.3.1 | WP_052446077.1 | -
Phosphoribosylaminoimidazole carboxylase | 5-amino-1-(5-phospho-D-ribosyl)imidazole + ATP + Bicarbonate => 5-phosphoribosyl-5-carboxyaminoimidazole + ADP + H+ + Phosphate | cytosol | 6.3.4.18 | WP_040099810.1 | -
Phosphoribosylaminoimidazolecarboxamide formyltransferase | 10-Formyltetrahydrofolate + 5-Amino-1-(5-Phospho-D-ribosyl)imidazole-4-carboxamide <=> 5-Formamido-1-(5-phospho-D-ribosyl)imidazole-4-carboxamide + 5,6,7,8-Tetrahydrofolate | cytosol | 2.1.2.3 | WP_040096497.1 | -
IMP cyclohydrolase | H2O + IMP <=> 5-Formamido-1-(5-phospho-D-ribosyl)imidazole-4-carboxamide | cytosol | 3.5.4.10 | WP_040096497.1 | -
Orotidine-5'-phosphate decarboxylase | H+ + Orotidine 5'-phosphate => CO2 + UMP | cytosol | 4.1.1.23 | WP_040100895.1 | -
Phosphoribosylaminoimidazolesuccinocarboxamide synthase | 5-amino-1-(5-phospho-D-ribosyl)imidazole-4-carboxylate + L-Aspartate + ATP => (S)-2-[5-Amino-1-(5-phospho-D-ribosyl)imidazole-4-carboxamido]succinate + ADP + H+ + Phosphate | cytosol | 6.3.2.6 | WP_040097840.1 | -
Adenylosuccinate lyase | (S)-2-[5-Amino-1-(5-phospho-D-ribosyl)imidazole-4-carboxamido]succinate <=> 5-Amino-1-(5-Phospho-D-ribosyl)imidazole-4-carboxamide + Fumarate | cytosol | 4.3.2.2 | WP_040101131.1 | -
Adenylsuccinate lyase | N6-(1,2-Dicarboxyethyl)-AMP <=> AMP + Fumarate | cytosol | 4.3.2.2 | WP_040101131.1 | -
Adenylosuccinate synthase | L-Aspartate + GTP + IMP => N6-(1,2-Dicarboxyethyl)-AMP + GDP + 2 H+ + Phosphate | cytosol | 6.3.4.4 | WP_040100088.1 or WP_074669488.1 | -
GMP reductase | GMP + 2 H+ + NADPH => IMP + NADP+ + Ammonium | cytosol | 1.7.1.7 | WP_040096609.1 | -
IMP dehydrogenase | H2O + IMP + NAD+ => H+ + NADH + Xanthosine 5'-phosphate | cytosol | 1.1.1.205 | WP_040098327.1 or WP_040099419.1 | -
GMP synthase | ATP + Ammonium + Xanthosine 5'-phosphate => AMP + GMP + 2 H+ + Diphosphate | cytosol | 6.3.5.2 | WP_052446381.1 | -
GMP synthase | ATP + L-Glutamine + H2O + Xanthosine 5'-phosphate => AMP + L-Glutamate + GMP + 2 H+ + Diphosphate | cytosol | 6.3.5.2 | WP_040099421.1 or WP_052446381.1 | -

Subsystem: Purine and Pyrimidine Biosynthesis